Cationic antimicrobial peptide (CAMP) resistance - Cellulophaga omnivescoria
KEGG pathway comn01503
Organism: Cellulophaga omnivescoria (Prokaryotes > Bacteria > Bacteroidota > Cellulophaga)
The steps and any description are KEGG's general ones. This genome's genes are matched to them by orthology.
Only part of this genome's gene assignments is listed here.
Class: Human Diseases > Drug resistance: antimicrobial

Cationic antimicrobial peptides (CAMPs) play an important role in host defense against microbial infection and are key components of the innate immune response. These are found among all classes of life ranging from prokaryotes to humans. In addition to the natural peptides, thousands of synthetic variants have been produced. CAMPs weaken the integrity of the bacterial inner and outer membranes and subsequently kill bacterial cells. On the other hand, bacteria have developed a number of mechanisms against CAMPs. These resistance mechanisms include decreased affinity to CAMPs by substitution of anionic cell surface constituents with cationic molecules; biosynthesis and crosslinking of cell envelope components; external trapping mechanisms that bind or neutralize the CAMPs by direct secretion of proteins, or the release of CAMPs binding molecules from the host cell surface; membrane efflux pumps; and production of peptidases.

Interactions and regulation (reference wiring, genes placed by orthology)
- lpxA activates KDO2-lipid A.

Genes
- lpxA (PBN93_14860): UDP-N-acetylglucosamine acyltransferase [K00677; EC 2.3.1.129]
- PBN93_00660: peptidylprolyl isomerase [K03767; EC 5.2.1.8]
